Organism: Sus scrofa

Receptors in cell-cell communication lists:
- EGFR: listed by ConnectomeDB2025; inferred from the human pair; PMID 28988771

Ligand: EPGN